Pathway: Citrate cycle (TCA cycle) - Dyadobacter fermentans
KEGG pathway dfe00020
Organism: Dyadobacter fermentans (Prokaryotes > Bacteria > Bacteroidota > Dyadobacter)
The steps and any description are KEGG's general ones. This genome's genes are matched to them by orthology.
Class: Metabolism > Carbohydrate metabolism

The citrate cycle (TCA cycle, Krebs cycle) is an important aerobic pathway for the final steps of the oxidation of carbohydrates and fatty acids. The cycle starts with acetyl-CoA, the activated form of acetate, derived from glycolysis and pyruvate oxidation for carbohydrates and from beta oxidation of fatty acids. The two-carbon acetyl group in acetyl-CoA is transferred to the four-carbon compound of oxaloacetate to form the six-carbon compound of citrate. In a series of reactions two carbons in citrate are oxidized to CO2 and the reaction pathway supplies NADH for use in the oxidative phosphorylation and other metabolic processes. The pathway also supplies important precursor metabolites including 2-oxoglutarate. At the end of the cycle the remaining four-carbon part is transformed back to oxaloacetate. According to the genome sequence data, many organisms seem to lack genes for the full cycle, but contain genes for specific segments.

## Citrate cycle (TCA cycle, Krebs cycle) (module M00009, complete in this genome)
Step 1: Acetyl-CoA + Oxaloacetate <=> Citrate. Citrate + CoA <=> Acetyl-CoA + H2O + Oxaloacetate (R00351, EC 2.3.3.1). Catalysed by citrate synthase: Dfer_0554.
Step 2: Citrate <=> Isocitrate. Citrate <=> cis-Aconitate + H2O (R01325, EC 4.2.1.3). Catalysed by aconitate hydratase: Dfer_1208; aconitate hydratase 2 / 2-methylisocitrate dehydratase: Dfer_1209. Then: Isocitrate <=> cis-Aconitate + H2O (R01900, EC 4.2.1.3). Catalysed by aconitate hydratase: Dfer_1208; aconitate hydratase 2 / 2-methylisocitrate dehydratase: Dfer_1209. Alternatively: Citrate <=> Isocitrate (R01324, EC 4.2.1.3). Catalysed by aconitate hydratase: Dfer_1208; aconitate hydratase 2 / 2-methylisocitrate dehydratase: Dfer_1209.
Step 3: Isocitrate => 2-Oxoglutarate. Isocitrate + NADP+ <=> Oxalosuccinate + NADPH + H+ (R01899, EC 1.1.1.42). Catalysed by isocitrate dehydrogenase: Dfer_3730. Then: Oxalosuccinate <=> 2-Oxoglutarate + CO2 (R00268, EC 1.1.1.42). Catalysed by isocitrate dehydrogenase: Dfer_3730. Alternatively: Isocitrate + NADP+ <=> 2-Oxoglutarate + CO2 + NADPH + H+ (R00267, EC 1.1.1.42). Catalysed by isocitrate dehydrogenase: Dfer_3730.
Step 4: 2-Oxoglutarate + Enzyme N6-(lipoyl)lysine => [Dihydrolipoyllysine-residue succinyltransferase] S-succinyldihydrolipoyllysine. 2-Oxoglutarate + Thiamin diphosphate <=> 3-Carboxy-1-hydroxypropyl-ThPP + CO2 (R00621, EC 1.2.4.2). Catalysed by 2-oxoglutarate dehydrogenase E1 component: Dfer_5752. Then: 3-Carboxy-1-hydroxypropyl-ThPP + Enzyme N6-(lipoyl)lysine <=> [Dihydrolipoyllysine-residue succinyltransferase] S-succinyldihydrolipoyllysine + Thiamin diphosphate (R03316, EC 1.2.4.2). Catalysed by 2-oxoglutarate dehydrogenase E1 component: Dfer_5752. Alternatively: 2-Oxoglutarate + Enzyme N6-(lipoyl)lysine <=> [Dihydrolipoyllysine-residue succinyltransferase] S-succinyldihydrolipoyllysine + CO2 (R01700, EC 1.2.4.2). Catalysed by 2-oxoglutarate dehydrogenase E1 component: Dfer_5752.
Step 5: [Dihydrolipoyllysine-residue succinyltransferase] S-succinyldihydrolipoyllysine <=> Succinyl-CoA + Enzyme N6-(dihydrolipoyl)lysine. Succinyl-CoA + Enzyme N6-(dihydrolipoyl)lysine <=> CoA + [Dihydrolipoyllysine-residue succinyltransferase] S-succinyldihydrolipoyllysine (R02570, EC 2.3.1.61). Catalysed by 2-oxoglutarate dehydrogenase E2 component (dihydrolipoamide succinyltransferase): Dfer_5753, Dfer_0455.
Step 6: Enzyme N6-(dihydrolipoyl)lysine <=> Enzyme N6-(lipoyl)lysine. Enzyme N6-(dihydrolipoyl)lysine + NAD+ <=> Enzyme N6-(lipoyl)lysine + NADH + H+ (R07618, EC 1.8.1.4). Catalysed by dihydrolipoyl dehydrogenase: Dfer_3995.
Step 7: Succinyl-CoA <=> Succinate. ATP + Succinate + CoA <=> ADP + Orthophosphate + Succinyl-CoA (R00405, EC 6.2.1.5). Catalysed by succinyl-CoA synthetase alpha subunit: Dfer_2911; succinyl-CoA synthetase beta subunit: Dfer_2736. Alternatively: Succinyl-CoA + Acetate <=> Acetyl-CoA + Succinate (R10343, EC 2.8.3.18). Catalysed by succinyl-CoA:acetate CoA-transferase: Dfer_2213.
Step 8: Succinate <=> Fumarate. Quinone + Succinate <=> Hydroquinone + Fumarate (R02164, EC 1.3.5.1). Catalysed by succinate dehydrogenase flavoprotein subunit: Dfer_3970; succinate dehydrogenase iron-sulfur subunit: Dfer_3971; succinate dehydrogenase cytochrome b subunit: Dfer_3969.
Step 9: Fumarate <=> (S)-Malate. (S)-Malate <=> Fumarate + H2O (R01082, EC 4.2.1.2). Catalysed by fumarate hydratase, class II: Dfer_2816.
Step 10: (S)-Malate => Oxaloacetate. (S)-Malate + NAD+ <=> Oxaloacetate + NADH + H+ (R00342, EC 1.1.1.37). Catalysed by malate dehydrogenase: Dfer_4459. Alternatively: (S)-Malate + Quinone <=> Oxaloacetate + Hydroquinone (R00361, EC 1.1.5.4). Catalysed by malate dehydrogenase (quinone): Dfer_4539.

## Pyruvate oxidation, pyruvate => acetyl-CoA (module M00307, complete in this genome)
Step 1: Pyruvate + Thiamin diphosphate => 2-(alpha-Hydroxyethyl)thiamine diphosphate. Pyruvate + Thiamin diphosphate <=> 2-(alpha-Hydroxyethyl)thiamine diphosphate + CO2 (R00014, EC 1.2.4.1). Catalysed by pyruvate dehydrogenase E1 component subunit alpha: Dfer_3887; pyruvate dehydrogenase E1 component subunit beta: Dfer_3509.
Step 2: 2-(alpha-Hydroxyethyl)thiamine diphosphate + Enzyme N6-(lipoyl)lysine <=> [Dihydrolipoyllysine-residue acetyltransferase] S-acetyldihydrolipoyllysine + Thiamin diphosphate (R03270, EC 1.2.4.1). Catalysed by pyruvate dehydrogenase E1 component subunit alpha: Dfer_3887; pyruvate dehydrogenase E1 component subunit beta: Dfer_3509.
Step 3: [Dihydrolipoyllysine-residue acetyltransferase] S-acetyldihydrolipoyllysine <=> Acetyl-CoA + Enzyme N6-(dihydrolipoyl)lysine. Acetyl-CoA + Enzyme N6-(dihydrolipoyl)lysine <=> CoA + [Dihydrolipoyllysine-residue acetyltransferase] S-acetyldihydrolipoyllysine (R02569, EC 2.3.1.12). Catalysed by pyruvate dehydrogenase E2 component (dihydrolipoyllysine-residue acetyltransferase): Dfer_5625.
* Alternative to steps 1-3: Pyruvate => Acetyl-CoA. Pyruvate + CoA + NAD+ <=> Acetyl-CoA + CO2 + NADH + H+ (R00209, EC 1.2.1.104). Catalysed by pyruvate dehydrogenase E1 component subunit alpha: Dfer_3887; pyruvate dehydrogenase E1 component subunit beta: Dfer_3509; dihydrolipoyl dehydrogenase: Dfer_3995; pyruvate dehydrogenase E2 component (dihydrolipoyllysine-residue acetyltransferase): Dfer_5625.
Step 4: Enzyme N6-(dihydrolipoyl)lysine <=> Enzyme N6-(lipoyl)lysine. Reaction R07618 (Dfer_3995), as in step 6 of module M00009.

## Compounds on the reference map, across all species
Pyruvate; Acetyl-CoA; 2-Oxoglutarate; Oxaloacetate; Succinate; Thiamin diphosphate; Phosphoenolpyruvate; Succinyl-CoA; Fumarate; (S)-Malate; Citrate; Isocitrate; cis-Aconitate; 2-(alpha-Hydroxyethyl)thiamine diphosphate; Oxalosuccinate; 3-Carboxy-1-hydroxypropyl-ThPP; Enzyme N6-(lipoyl)lysine; Enzyme N6-(dihydrolipoyl)lysine; [Dihydrolipoyllysine-residue succinyltransferase] S-succinyldihydrolipoyllysine; [Dihydrolipoyllysine-residue acetyltransferase] S-acetyldihydrolipoyllysine

## Modules complete in this genome
* Citrate cycle, first carbon oxidation, oxaloacetate => 2-oxoglutarate (M00010)
* Citrate cycle, second carbon oxidation, 2-oxoglutarate => oxaloacetate (M00011)
* Citrate cycle (TCA cycle, Krebs cycle) (M00009)
* Pyruvate oxidation, pyruvate => acetyl-CoA (M00307)

## Related pathways
* Glycolysis / Gluconeogenesis; Ascorbate and aldarate metabolism; Fatty acid biosynthesis; Fatty acid degradation; Oxidative phosphorylation; Arginine biosynthesis; Alanine, aspartate and glutamate metabolism; Valine, leucine and isoleucine degradation; Tyrosine metabolism; D-Amino acid metabolism; Glyoxylate and dicarboxylate metabolism
